LPS O-antigen biosynthesis in Morganella psychrotolerans

Class: Bacterial outer membrane biogenesis. Proteins placed by automatic annotation (unreviewed entries).

Member: UDP-N-acetylglucosamine--undecaprenyl-phosphate N-acetylglucosaminephosphotransferase (EC 2.7.8.33). Genes: wecA (AYY18_17595, A0A1B8HQX5)
  di-trans,octa-cis-undecaprenyl phosphate + UDP-N-acetyl-alpha-D-glucosamine = N-acetyl-alpha-D-glucosaminyl-di-trans,octa-cis-undecaprenyl diphosphate + UMP [RHEA:28090]
